# Clade-specific metabolism

Organism: Lotus japonicus
Source: MapMan bin assignment (PLAZA 5.0)

Clade-specific metabolism > Brassicaceae (16):
- Lj3g0004208
- Lj3g0007947
- Lj3g0013127
- Lj3g0016839
- Lj3g0020064
- Lj4g0012783
- Lj4g0012961
- Lj5g0009083
- Lj6g0003500
- Lj6g0004573
- Lj6g0010145
- Lj6g0013663
- Lj6g0015309
- Lj6g0021629
- Lj6g0027789
- LjContig00049g0007619

Identifier: 30
Child terms with annotated genes: Clade-specific metabolism > Brassicaceae (16)
